1823756.4 (emmamglass/ProbioticsAndWomensHealth): Nitrogen metabolism
Organism: Peptidiphaga gingivicola
4 reactions and 5 genes.
The model file names no subsystems; reactions are grouped by the subsystem or pathway that their identifiers have in BiGG, VMH, KEGG or MetaCyc, so a group may be only a fragment of its pathway.
Identifiers like asg:FB03_04675 are KEGG genes, often of other species, which seem to stand in for this genome's matching genes.

- Carbamate + ATP <-> Carbamoylphosphate + ADP in the cytosol. ATP:carbamate phosphotransferase (EC 2.7.2.2), encoded by asg:FB03_04675 or haxi:HAALTHF_04080n.
- N2 + 16 H2O + 16 ATP + 8 Reducedferredoxin <-> 16 ADP + 16 Phosphate + 2 NH3 + 6 H+ + 8 Oxidizedferredoxin + H2 in the cytosol. reduced ferredoxin:dinitrogen oxidoreductase (ATP-hydrolysing) (EC 1.18.6.1), encoded by mana:MAMMFC1_00269 or pca:Pcar_2098.
- H+ + Nitrite + Cytochrome c2+ <-> NO + H2O + Cytochrome c3+ in the cytosol. Nitrite Reductase (No-Forming) (EC 1.7.2.1), encoded by rrz:CS378_19835.
- Oxidized azurin + H2O + NO <-> Reduced azurin + H+ + Nitrite in the cytosol. Nitric-Oxide:Oxidized Azurin Oxidoreductase (EC 1.7.2.1), encoded by rrz:CS378_19835.

Genes: asg:FB03_04675, haxi:HAALTHF_04080n, mana:MAMMFC1_00269, pca:Pcar_2098, rrz:CS378_19835